Organism: Sorghum bicolor
Source: MapMan bin assignment (PLAZA 5.0)

Genes assigned to this bin (1):
- LOC8061248 (helicase and polymerase-containing protein TEBICHI)

MapMan bin: DNA damage response > DNA repair polymerase activities > DNA polymerase theta (TEB)
Identifier: 14.2.2
Parent bin: DNA damage response > DNA repair polymerase activities
